Glycolysis in Stutzerimonas stutzeri ATCC 17588 = LMG 11199

Class: Carbohydrate degradation. Proteins placed by automatic annotation (unreviewed entries).

Sub-pathway: D-glyceraldehyde 3-phosphate and glycerone phosphate from D-glucose
Step 2 of 4: glucose-6-phosphate isomerase (EC 5.3.1.9). Genes: pgi (PSTAB_3346, F8HB38)
  alpha-D-glucose 6-phosphate = beta-D-fructose 6-phosphate [RHEA:11816]
Step 4 of 4: fructose-bisphosphate aldolase (EC 4.1.2.13). Genes: PSTAB_3877 (F8H423)
  beta-D-fructose 1,6-bisphosphate = D-glyceraldehyde 3-phosphate + dihydroxyacetone phosphate [RHEA:14729]

Sub-pathway: D-glyceraldehyde 3-phosphate from glycerone phosphate
Step 1 of 1: triose-phosphate isomerase (EC 5.3.1.1). Genes: tpiA (PSTAB_3361, F8GZJ8)
  D-glyceraldehyde 3-phosphate = dihydroxyacetone phosphate [RHEA:18585]

Sub-pathway: pyruvate from D-glyceraldehyde 3-phosphate
Step 2 of 5: phosphoglycerate kinase (EC 2.7.2.3). Genes: pgk (PSTAB_3880, F8H426)
  (2R)-3-phosphoglycerate + ATP = (2R)-3-phospho-glyceroyl phosphate + ADP [RHEA:14801]
Step 3 of 5: phosphoglycerate mutase (2,3-diphosphoglycerate-dependent) (EC 5.4.2.11); phosphoglycerate mutase (2,3-diphosphoglycerate-independent) (EC 5.4.2.12). Genes: gpmA (PSTAB_4047, F8H5X2)
  (2R)-2-phosphoglycerate = (2R)-3-phosphoglycerate [RHEA:15901]
Step 4 of 5: phosphopyruvate hydratase (EC 4.2.1.11). Genes: eno (PSTAB_1461, F8H5A9)
  (2R)-2-phosphoglycerate = phosphoenolpyruvate + H2O [RHEA:10164]
Step 5 of 5: pyruvate kinase (EC 2.7.1.40). Genes: pykA (PSTAB_1054, F8H0M8), pykF (PSTAB_3164, F8H9N8)
  pyruvate + ATP = phosphoenolpyruvate + ADP + H(+) [RHEA:18157]
